CTP biosynthesis via de novo pathway in Lactiplantibacillus mudanjiangensis

Class: Pyrimidine metabolism. Proteins placed by automatic annotation (unreviewed entries).

Sub-pathway: UDP from UMP (UMPK route)
Step 1 of 1: UMP kinase (EC 2.7.4.22). Genes: pyrH (MUDAN_MDHGFNIF_03049, A0A660E8C5)
  UMP + ATP = UDP + ADP [RHEA:24400]

Sub-pathway: CTP from UDP
Step 2 of 2: CTP synthase (glutamine hydrolyzing) (EC 6.3.4.2). Genes: pyrG (MUDAN_MDHGFNIF_00738, A0A660E4J6)
  UTP + L-glutamine + ATP + H2O = CTP + L-glutamate + ADP + phosphate + 2 H(+) [RHEA:26426]
  L-glutamine + H2O = L-glutamate + NH4(+) [RHEA:15889]
  UTP + NH4(+) + ATP = CTP + ADP + phosphate + 2 H(+) [RHEA:16597]
